Organism: Oryza punctata
Source: PlantRegMap (part 1 of 7)
Method: promoter scan with the factor's binding motif, no further support

Genes with the motif in their promoter (12225):
OPUNC01G36400, OPUNC01G08910, OPUNC11G20150, OPUNC07G16270, OPUNC05G02440, OPUNC03G31910, OPUNC04G07710, OPUNC12G11810, OPUNC11G07660, OPUNC11G05910, OPUNC04G04950, OPUNC04G22600, OPUNC06G00050, OPUNC11G18880, OPUNC06G21370, OPUNC08G10490, OPUNC12G07710, EPlOPUG00000004054, OPUNC01G00250, OPUNC11G08650, OPUNC10G07270, OPUNC12G11550, OPUNC12G05010, OPUNC01G32900, OPUNC06G07240,
OPUNC12G05750, OPUNC11G03440, OPUNC05G17610, OPUNC02G16260, OPUNC01G35360, OPUNC04G09510, OPUNC10G15710, EPlOPUG00000001659, OPUNC12G11690, OPUNC01G44370, OPUNC08G20240, OPUNC11G07890, OPUNC05G08380, OPUNC12G04950, OPUNC02G23010, OPUNC03G11700, OPUNC07G25450, OPUNC07G24200, OPUNC04G10230, OPUNC09G16090, OPUNC12G06320, OPUNC10G10900, OPUNC03G36990, OPUNC01G29370, OPUNC01G05690,
OPUNC07G17420, OPUNC06G05310, OPUNC03G16860, OPUNC12G04450, OPUNC08G03350, OPUNC04G24020, OPUNC11G16260, OPUNC01G18520, OPUNC05G04590, OPUNC06G01030, OPUNC06G01490, OPUNC11G19780, OPUNC01G14390, OPUNC03G21220, OPUNC01G31670, OPUNC03G30200, OPUNC01G21400, OPUNC06G25370, OPUNC01G43670, OPUNC03G03230, OPUNC03G31790, OPUNC09G15710, OPUNC12G12820, OPUNC02G24860, OPUNC06G05870,
OPUNC10G11040, OPUNC02G05090, OPUNC01G34980, OPUNC08G04560, OPUNC09G03890, OPUNC10G16560, OPUNC05G07190, OPUNC02G15230, OPUNC04G21930, OPUNC11G13370, OPUNC07G23730, OPUNC07G09960, OPUNC06G25930, OPUNC07G22440, OPUNC07G15440, OPUNC09G01970, OPUNC09G09630, OPUNC06G01560, OPUNC06G18890, OPUNC02G25890, OPUNC08G19200, OPUNC03G26490, OPUNC06G15600, OPUNC06G03340, OPUNC06G16700,
OPUNC02G29980, OPUNC11G17910, OPUNC07G05690, OPUNC08G01570, OPUNC01G14870, OPUNC08G04270, OPUNC03G37260, OPUNC03G04570, OPUNC04G06790, OPUNC01G32000, OPUNC10G06270, OPUNC03G37460, OPUNC05G23270, OPUNC02G30780, OPUNC07G18740, OPUNC08G22060, OPUNC12G17180, OPUNC06G15840, OPUNC07G09450, OPUNC03G15420, EPlOPUG00000004846, OPUNC12G05930, OPUNC10G09030, OPUNC04G23600, OPUNC10G01390,
OPUNC05G08950, OPUNC08G13350, OPUNC05G23590, OPUNC05G23430, OPUNC11G18230, OPUNC01G25900, OPUNC06G02360, OPUNC02G21450, OPUNC12G04700, OPUNC06G21100, OPUNC07G25070, OPUNC06G23430, OPUNC02G34010, OPUNC01G07610, OPUNC09G02160, OPUNC06G14210, OPUNC01G44610, EPlOPUG00000002108, OPUNC08G00150, OPUNC06G06570, OPUNC06G06610, OPUNC07G12580, OPUNC02G15320, OPUNC08G19490, OPUNC01G29900,
OPUNC01G21170, OPUNC06G21740, OPUNC10G06190, OPUNC05G15900, OPUNC05G07610, OPUNC10G09780, OPUNC04G25730, OPUNC02G16390, OPUNC02G09580, OPUNC02G12980, OPUNC12G05170, OPUNC06G16230, OPUNC07G04840, OPUNC02G29090, OPUNC10G06750, OPUNC06G22740, OPUNC03G03910, OPUNC02G10930, OPUNC11G04420, OPUNC03G18360, OPUNC06G02470, OPUNC08G18810, OPUNC02G00010, OPUNC09G03230, OPUNC05G19730,
OPUNC08G14820, OPUNC12G17220, OPUNC02G05050, OPUNC01G11450, OPUNC02G21240, OPUNC09G02500, OPUNC01G16140, OPUNC12G03240, OPUNC12G14780, OPUNC03G20040, OPUNC11G19420, OPUNC01G24830, OPUNC07G08230, OPUNC05G16680, OPUNC05G04910, OPUNC04G06890, OPUNC05G25010, EPlOPUG00000002849, EPlOPUG00000005143, OPUNC01G35250, OPUNC08G21810, OPUNC05G23820, OPUNC05G09830, EPlOPUG00000003948, OPUNC09G12630,
OPUNC02G22180, OPUNC03G20110, OPUNC08G00700, OPUNC05G02040, OPUNC01G37300, OPUNC04G14250, OPUNC01G10680, OPUNC03G07260, OPUNC03G25340, OPUNC04G17830, OPUNC03G07010, OPUNC03G13210, OPUNC11G17690, OPUNC06G17950, OPUNC03G20670, OPUNC08G08310, OPUNC09G18290, OPUNC04G18250, OPUNC01G07380, OPUNC04G24250, OPUNC09G00930, OPUNC12G00850, OPUNC11G11960, OPUNC07G00710, OPUNC04G21330,
OPUNC08G17040, OPUNC07G19650, OPUNC02G11450, EPlOPUG00000001323, OPUNC04G09010, OPUNC11G15610, OPUNC03G09450, OPUNC03G19820, OPUNC11G07170, OPUNC07G06960, EPlOPUG00000002083, OPUNC02G07790, OPUNC02G10850, OPUNC06G07550, OPUNC07G17890, OPUNC01G06040, OPUNC07G07440, OPUNC12G18330, OPUNC09G18000, OPUNC01G39230, OPUNC11G03100, OPUNC10G13740, OPUNC08G13280, OPUNC03G23040, OPUNC06G04780,
OPUNC01G08660, OPUNC07G10480, OPUNC07G02220, OPUNC01G25830, OPUNC06G19980, OPUNC02G06810, OPUNC01G39030, OPUNC03G06970, OPUNC02G11160, OPUNC07G00620, OPUNC05G22730, OPUNC02G23590, OPUNC03G18970, OPUNC06G21240, OPUNC02G35730, OPUNC09G12150, OPUNC03G26880, OPUNC04G28000, OPUNC12G11730, OPUNC05G14980, OPUNC09G02820, OPUNC02G09900, OPUNC02G26730, OPUNC03G01670, OPUNC06G10340,
OPUNC08G09780, OPUNC04G07900, OPUNC03G24060, OPUNC01G03270, GATC, OPUNC07G05920, OPUNC10G17390, OPUNC07G15950, OPUNC06G03120, OPUNC12G12730, OPUNC02G20500, OPUNC04G08020, OPUNC09G03930, OPUNC03G30580, OPUNC01G31430, OPUNC02G04180, OPUNC04G24040, OPUNC02G18390, OPUNC02G35370, OPUNC05G24580, OPUNC10G16990, OPUNC08G00330, OPUNC07G01770, OPUNC03G30910, OPUNC07G03920,
OPUNC06G07830, OPUNC11G16340, OPUNC02G10870, OPUNC07G14790, OPUNC03G34250, OPUNC05G04480, OPUNC08G03130, OPUNC08G05920, OPUNC06G05030, OPUNC05G22870, OPUNC08G19840, OPUNC12G11870, OPUNC01G37080, OPUNC08G08990, OPUNC12G14890, OPUNC09G05220, OPUNC11G07080, OPUNC01G28200, OPUNC01G30320, OPUNC11G10380, OPUNC02G30810, OPUNC12G10820, OPUNC11G15930, OPUNC10G01110, OPUNC06G16980,
OPUNC06G04490, OPUNC05G04020, OPUNC04G25130, OPUNC09G13250, OPUNC08G17240, OPUNC03G15880, OPUNC11G02450, OPUNC08G06810, OPUNC05G14260, EPlOPUG00000000966, OPUNC03G01650, OPUNC09G07510, OPUNC01G10250, OPUNC07G08420, OPUNC02G27720, OPUNC02G34660, OPUNC07G02070, OPUNC04G18480, OPUNC12G00670, OPUNC05G14400, OPUNC05G03370, OPUNC04G27530, OPUNC02G10680, EPlOPUG00000002440, OPUNC12G15850,
OPUNC12G17470, OPUNC06G22130, OPUNC03G01540, OPUNC12G15770, OPUNC11G16440, OPUNC02G09410, OPUNC04G16710, OPUNC02G11030, OPUNC05G01120, OPUNC04G01030, OPUNC06G09600, OPUNC03G36300, OPUNC02G03030, OPUNC04G27850, OPUNC11G13700, OPUNC05G23150, OPUNC05G12970, OPUNC03G14990, OPUNC12G03280, OPUNC04G25770, OPUNC03G05880, OPUNC01G15010, OPUNC01G41870, OPUNC01G37760, OPUNC01G43070,
OPUNC12G10070, OPUNC05G23700, EPlOPUG00000000546, OPUNC12G09310, OPUNC06G08480, OPUNC06G15280, OPUNC10G01700, OPUNC03G29270, OPUNC10G13500, OPUNC09G00540, OPUNC03G35620, OPUNC07G01950, EPlOPUG00000002892, OPUNC03G35920, OPUNC05G02950, OPUNC03G28970, OPUNC12G12010, OPUNC03G23810, OPUNC09G13180, OPUNC01G40190, OPUNC04G15970, OPUNC07G20060, OPUNC07G18130, OPUNC12G08050, OPUNC06G18110,
OPUNC07G22380, OPUNC10G01030, OPUNC03G24930, OPUNC07G20020, OPUNC10G16660, EPlOPUG00000000619, EPlOPUG00000003124, OPUNC10G08460, OPUNC08G05940, OPUNC01G26340, OPUNC07G03440, OPUNC02G01350, OPUNC01G18740, OPUNC03G29120, OPUNC08G07840, OPUNC03G15540, OPUNC06G21220, OPUNC01G02820, OPUNC08G12850, OPUNC01G22330, OPUNC12G15600, OPUNC01G06530, OPUNC03G34780, OPUNC05G03620, OPUNC10G01050,
OPUNC01G25940, OPUNC01G39310, OPUNC03G07000, OPUNC07G00280, OPUNC08G11090, OPUNC07G23850, OPUNC03G22510, OPUNC09G04740, OPUNC02G08930, OPUNC07G22680, OPUNC01G18690, OPUNC04G05090, OPUNC01G22160, OPUNC11G15780, OPUNC12G15050, OPUNC02G02430, OPUNC04G25440, OPUNC04G23530, OPUNC02G11630, OPUNC04G24920, OPUNC02G17520, OPUNC03G25210, OPUNC02G11760, OPUNC01G11590, OPUNC06G20790,
OPUNC06G02030, OPUNC07G04290, OPUNC07G08610, OPUNC02G06150, OPUNC05G18870, OPUNC01G05040, OPUNC03G25820, OPUNC08G21650, OPUNC02G07980, OPUNC07G03950, OPUNC01G31380, OPUNC05G06740, OPUNC04G27710, OPUNC07G07610, OPUNC10G14680, OPUNC02G33350, OPUNC01G20020, OPUNC05G00220, OPUNC01G06070, OPUNC01G19910, OPUNC01G07700, OPUNC12G10280, OPUNC05G11980, OPUNC12G02150, OPUNC06G02350,
OPUNC06G18370, OPUNC11G16070, OPUNC08G21010, OPUNC11G02930, OPUNC06G04450, OPUNC05G16320, OPUNC08G11940, OPUNC10G16470, OPUNC11G00210, OPUNC06G11260, OPUNC12G06510, OPUNC06G19580, OPUNC06G02260, OPUNC05G22070, OPUNC04G23780, OPUNC05G10310, OPUNC01G32680, OPUNC10G07370, OPUNC01G26490, OPUNC06G22950, OPUNC03G28840, OPUNC03G13780, OPUNC10G09510, RBCS, OPUNC09G08950,
OPUNC04G26660, OPUNC04G12180, OPUNC07G22830, OPUNC03G09060, OPUNC03G12970, OPUNC05G05010, OPUNC06G04310, OPUNC09G09550, OPUNC02G08080, OPUNC08G04180, OPUNC10G14490, OPUNC11G02630, OPUNC01G35530, OPUNC03G27520, OPUNC06G23850, OPUNC01G29210, OPUNC05G04640, OPUNC05G11490, OPUNC08G00430, OPUNC09G02960, OPUNC04G24430, OPUNC08G19560, OPUNC06G07590, OPUNC09G07770, OPUNC01G20930,
OPUNC01G23250, OPUNC02G03530, OPUNC07G09380, OPUNC11G10950, OPUNC02G11820, OPUNC01G08030, OPUNC08G06890, OPUNC10G11590, OPUNC10G11340, OPUNC04G08440, OPUNC09G08430, OPUNC07G10830, OPUNC07G23320, OPUNC01G39250, OPUNC04G06700, OPUNC11G01720, OPUNC12G12990, OPUNC07G10650, OPUNC12G07550, OPUNC05G16840, OPUNC05G00630, OPUNC05G19370, OPUNC01G28870, OPUNC03G36700, OPUNC01G20320,
OPUNC05G04980, OPUNC01G36730, OPUNC03G32390, OPUNC02G01200, OPUNC01G35860, OPUNC09G12660, OPUNC12G16010, OPUNC01G01980, OPUNC06G22100, OPUNC11G02040, OPUNC08G20950, OPUNC03G34960, OPUNC12G13090, OPUNC08G04500, OPUNC06G19100, OPUNC05G20890, OPUNC08G20610, OPUNC05G25140, OPUNC03G14090, OPUNC02G02720, OPUNC01G18210, OPUNC03G08800, OPUNC03G01790, OPUNC01G14820, OPUNC11G05640,
OPUNC03G38310, OPUNC05G19870, OPUNC12G11790, OPUNC08G03760, OPUNC12G10720, OPUNC12G16170, OPUNC06G16170, OPUNC01G42990, OPUNC11G10030, OPUNC08G20450, EPlOPUG00000001413, OPUNC01G07620, OPUNC04G09920, EPlOPUG00000001755, OPUNC05G23420, OPUNC01G27300, OPUNC02G05870, OPUNC03G17670, OPUNC04G10770, OPUNC12G06570, OPUNC06G14660, OPUNC10G17910, OPUNC10G11670, OPUNC03G27530, OPUNC02G29310,
OPUNC07G02650, OPUNC09G00180, OPUNC06G25600, OPUNC06G20740, OPUNC02G05950, OPUNC05G09320, OPUNC06G20120, EPlOPUG00000004928, OPUNC05G02100, OPUNC05G08030, OPUNC12G16110, OPUNC12G17860, OPUNC12G03970, OPUNC11G19400, OPUNC01G13030, OPUNC01G08560, OPUNC04G05270, OPUNC09G05590, OPUNC08G05870, OPUNC04G09580, OPUNC03G18090, OPUNC11G01170, OPUNC03G30010, OPUNC05G02650, OPUNC01G18760,
OPUNC12G01980, OPUNC01G22610, OPUNC09G17370, OPUNC02G32250, OPUNC01G33530, OPUNC04G08930, OPUNC04G24520, OPUNC02G26410, OPUNC02G08270, OPUNC11G04660, OPUNC03G33820, OPUNC08G00090, OPUNC01G11860, OPUNC01G10730, OPUNC04G14140, OPUNC08G07760, OPUNC04G08980, OPUNC01G34940, EPlOPUG00000004060, OPUNC06G03160, OPUNC07G17590, OPUNC12G08590, OPUNC03G30980, EPlOPUG00000004028, OPUNC06G19860,
OPUNC03G26140, OPUNC07G21310, OPUNC08G00180, OPUNC12G14590, OPUNC04G00200, OPUNC06G23040, EPlOPUG00000001306, OPUNC09G07740, OPUNC05G19640, OPUNC06G00160, EPlOPUG00000004967, OPUNC09G03840, OPUNC10G07210, OPUNC09G00450, OPUNC03G06050, OPUNC02G18610, OPUNC07G04590, OPUNC06G13520, OPUNC05G03290, OPUNC06G19080, OPUNC04G06390, OPUNC03G28760, OPUNC06G21860, OPUNC09G15260, OPUNC03G20590,
OPUNC06G18320, OPUNC03G22050, OPUNC04G08940, OPUNC05G01990, OPUNC08G09950, OPUNC06G05510, OPUNC06G05140, OPUNC03G18720, OPUNC07G02870, OPUNC02G01530, OPUNC08G15550, OPUNC03G14900, OPUNC08G03430, OPUNC11G10120, OPUNC12G09290, OPUNC02G11800, OPUNC02G15630, OPUNC08G20330, OPUNC09G13980, OPUNC09G10930, OPUNC09G16390, OPUNC07G19890, OPUNC04G05690, OPUNC01G05570, OPUNC04G07870,
OPUNC12G01270, OPUNC06G15900, OPUNC10G13140, OPUNC10G03120, OPUNC08G07300, OPUNC01G16000, OPUNC12G10360, OPUNC04G26350, OPUNC11G17660, OPUNC07G12030, OPUNC11G04580, OPUNC02G14230, OPUNC02G03750, OPUNC04G21940, OPUNC07G18060, OPUNC07G04970, OPUNC11G16660, OPUNC05G03400, OPUNC07G20710, OPUNC04G21060, OPUNC11G04350, OPUNC01G17990, OPUNC01G21520, OPUNC08G13320, OPUNC02G13560,
OPUNC01G05330, OPUNC05G02980, OPUNC05G16830, OPUNC01G16310, OPUNC08G03970, OPUNC09G18670, OPUNC07G10810, OPUNC03G19520, OPUNC05G22400, OPUNC07G24730, OPUNC02G35180, OPUNC06G02600, OPUNC07G15540, EPlOPUG00000000457, EPlOPUG00000001912, OPUNC07G07110, OPUNC09G13870, OPUNC12G12370, EPlOPUG00000003282, OPUNC08G11250, OPUNC07G01760, OPUNC05G21590, OPUNC09G04390, OPUNC09G08510, OPUNC06G03020,
OPUNC02G07480, OPUNC07G00260, OPUNC11G02120, EPlOPUG00000004889, EPlOPUG00000003027, OPUNC02G35710, OPUNC05G24040, OPUNC03G23110, OPUNC07G23890, OPUNC07G23590, OPUNC03G00460, OPUNC03G28590, OPUNC01G24360, OPUNC10G01090, OPUNC10G11380, OPUNC04G22450, OPUNC01G17730, OPUNC02G20810, OPUNC01G19550, OPUNC05G01590, OPUNC09G02070, OPUNC07G08300, OPUNC03G13300, OPUNC06G08540, OPUNC04G20590,
OPUNC08G07330, OPUNC01G26470, OPUNC08G13240, OPUNC08G03360, OPUNC02G32200, OPUNC03G10090, OPUNC07G04760, OPUNC01G32370, OPUNC04G25190, OPUNC05G02140, OPUNC02G23180, OPUNC01G20390, OPUNC02G11290, OPUNC11G03280, OPUNC05G01980, OPUNC09G08110, OPUNC08G19040, OPUNC01G36690, OPUNC07G22770, OPUNC04G02180, OPUNC07G05150, OPUNC03G32350, OPUNC02G32510, OPUNC01G34380, OPUNC03G15000,
OPUNC08G07140, OPUNC07G22600, OPUNC11G07940, OPUNC05G05120, OPUNC06G20960, OPUNC08G08160, OPUNC08G15340, OPUNC03G01040, OPUNC03G32610, OPUNC01G00630, OPUNC09G15920, OPUNC04G20680, OPUNC08G02980, OPUNC01G30650, OPUNC06G05080, OPUNC01G26630, OPUNC07G15830, OPUNC01G40350, OPUNC09G15130, OPUNC02G28730, OPUNC05G14780, OPUNC08G03080, OPUNC01G16110, OPUNC01G11880, OPUNC10G09400,
OPUNC03G13250, OPUNC08G01820, OPUNC06G08070, OPUNC01G20570, OPUNC07G18520, OPUNC01G43030, OPUNC06G03780, OPUNC01G28140, OPUNC05G04690, OPUNC08G02480, OPUNC05G03250, OPUNC04G14080, OPUNC11G12250, OPUNC05G18390, OPUNC08G04340, OPUNC03G38290, OPUNC02G33700, OPUNC01G29630, OPUNC10G16500, OPUNC10G08560, OPUNC03G38240, OPUNC10G07420, OPUNC01G04350, OPUNC07G06760, OPUNC03G08130,
OPUNC01G18130, OPUNC07G11770, OPUNC02G05780, OPUNC12G16730, OPUNC09G14280, OPUNC03G38420, OPUNC01G43020, OPUNC02G24430, OPUNC01G24680, OPUNC08G02410, OPUNC06G15410, OPUNC07G20300, OPUNC08G16730, OPUNC03G19290, OPUNC08G07610, OPUNC07G16290, OPUNC07G22140, OPUNC03G09600, OPUNC05G14450, OPUNC09G17720, OPUNC04G21140, OPUNC09G12510, OPUNC01G09190, MED6, OPUNC03G34810,
OPUNC05G21840, OPUNC12G12380, OPUNC06G01920, OPUNC03G34170, OPUNC09G16340, OPUNC03G27490, OPUNC11G04540, OPUNC11G13940, OPUNC04G06820, OPUNC03G31590, OPUNC03G34110, OPUNC01G20170, OPUNC05G19970, OPUNC02G16840, OPUNC05G00280, OPUNC01G06690, OPUNC11G17680, OPUNC05G18800, OPUNC11G12380, OPUNC11G07290, OPUNC11G14180, EPlOPUG00000002974, OPUNC06G23390, OPUNC07G03980, OPUNC03G13070,
OPUNC05G06050, OPUNC09G08830, OPUNC01G13910, OPUNC02G21840, OPUNC03G03990, OPUNC10G06300, OPUNC12G15880, OPUNC02G03700, OPUNC03G26270, OPUNC06G10690, OPUNC12G08210, EPlOPUG00000000131, OPUNC12G03380, OPUNC07G25830, OPUNC04G13480, OPUNC07G05230, OPUNC03G01000, OPUNC05G23530, OPUNC02G31150, OPUNC01G06420, OPUNC06G25070, OPUNC10G00740, OPUNC03G05540, OPUNC09G16410, OPUNC02G19820,
OPUNC01G02670, OPUNC08G03810, OPUNC05G21920, OPUNC05G19590, OPUNC11G03940, OPUNC01G04290, OPUNC05G04810, OPUNC05G18360, OPUNC10G17350, OPUNC05G20870, OPUNC03G17710, OPUNC01G16810, OPUNC10G00470, OPUNC03G29380, OPUNC02G22410, OPUNC11G15260, OPUNC04G21350, OPUNC02G21100, OPUNC05G08420, EPlOPUG00000000170, OPUNC01G35380, OPUNC07G13750, OPUNC02G31620, OPUNC03G10450, OPUNC01G28030,
OPUNC09G08900, OPUNC03G38170, OPUNC06G13380, OPUNC05G12120, OPUNC06G24020, OPUNC03G02490, OPUNC06G09740, OPUNC03G05640, OPUNC03G07270, OPUNC02G18150, OPUNC01G36850, OPUNC05G01050, OPUNC05G18860, OPUNC01G21380, OPUNC04G20630, OPUNC06G23740, OPUNC04G15630, OPUNC09G08800, OPUNC01G22860, OPUNC03G01510, OPUNC08G02440, OPUNC06G17560, OPUNC05G21500, OPUNC11G08610, OPUNC02G02000,
OPUNC11G07630, OPUNC09G14920, OPUNC01G35330, OPUNC04G11300, OPUNC02G29120, OPUNC08G07280, OPUNC08G00900, OPUNC04G02320, OPUNC12G12700, OPUNC01G03670, OPUNC02G03130, OPUNC02G05630, OPUNC03G25760, OPUNC10G00070, OPUNC09G04160, OPUNC12G13210, OPUNC01G08520, OPUNC07G18070, OPUNC07G20450, EPlOPUG00000002099, OPUNC06G17360, OPUNC05G09210, OPUNC02G10440, OPUNC01G31530, OPUNC03G07530,
OPUNC07G03100, OPUNC04G27800, OPUNC03G15240, OPUNC07G19140, EPlOPUG00000004091, OPUNC02G00670, OPUNC04G05300, OPUNC03G19360, EPlOPUG00000003944, OPUNC11G15370, OPUNC04G08240, OPUNC01G10650, OPUNC12G14640, OPUNC12G14850, OPUNC02G14490, OPUNC03G09400, OPUNC02G18310, OPUNC08G19350, OPUNC10G18050, OPUNC09G16300, OPUNC02G20830, OPUNC12G05080, OPUNC05G20350, OPUNC06G16500, OPUNC03G34020,
OPUNC09G07000, OPUNC02G35460, OPUNC02G16790, OPUNC05G06800, OPUNC07G20940, OPUNC07G17120, OPUNC04G16160, OPUNC12G17530, OPUNC11G10280, OPUNC12G14900, OPUNC07G13090, OPUNC06G24660, OPUNC09G18280, OPUNC04G20100, OPUNC08G16510, OPUNC03G07120, OPUNC01G09290, OPUNC08G09420, OPUNC01G28980, OPUNC05G03550, OPUNC02G04030, OPUNC04G09960, OPUNC11G05990, OPUNC07G06610, OPUNC08G04630,
OPUNC02G13550, OPUNC05G17760, OPUNC07G03930, EPlOPUG00000002391, OPUNC03G27120, OPUNC08G00850, OPUNC03G29940, OPUNC03G25560, OPUNC08G20510, OPUNC03G37540, OPUNC10G08600, OPUNC07G13720, OPUNC01G00550, OPUNC04G19800, OPUNC03G36400, OPUNC01G40250, OPUNC12G02530, OPUNC01G28050, OPUNC10G10740, OPUNC03G16640, OPUNC04G18620, EPlOPUG00000001095, OPUNC03G09390, OPUNC02G00560, OPUNC05G13670,
OPUNC02G16890, OPUNC06G10050, OPUNC01G30150, EPlOPUG00000003514, OPUNC01G23520, OPUNC04G26420, OPUNC06G15860, OPUNC02G20650, EPlOPUG00000000306, OPUNC03G16450, OPUNC05G10900, PFP-ALPHA, OPUNC06G10560, OPUNC08G13500, OPUNC05G20770, OPUNC11G05070, OPUNC04G04980, OPUNC02G21790, OPUNC09G03710, OPUNC06G23690, OPUNC07G16650, OPUNC09G13690, OPUNC10G16360, OPUNC03G06530, OPUNC01G41930,
OPUNC12G16410, OPUNC05G03100, OPUNC09G17970, OPUNC06G16210, OPUNC07G21690, OPUNC11G01900, OPUNC01G27850, OPUNC07G13690, OPUNC01G06560, OPUNC01G44670, OPUNC06G21730, OPUNC08G20230, OPUNC06G23140, OPUNC07G05900, OPUNC01G10720, OPUNC11G18420, OPUNC01G11270, OPUNC06G20050, OPUNC04G19030, OPUNC02G27740, OPUNC04G21010, OPUNC10G06090, OPUNC03G25090, OPUNC07G13910, OPUNC10G03650,
OPUNC10G13760, OPUNC04G24910, OPUNC01G06630, OPUNC04G08860, OPUNC04G04350, OPUNC04G18390, OPUNC07G15520, OPUNC12G03000, OPUNC08G16390, OPUNC08G02260, OPUNC01G10080, OPUNC01G31990, EPlOPUG00000001106, OPUNC01G08740, OPUNC08G08110, OPUNC04G23610, OPUNC06G20080, OPUNC04G11110, OPUNC03G17510, OPUNC05G12450, EPlOPUG00000004937, OPUNC11G10660, OPUNC02G00710, OPUNC02G31840, OPUNC04G11180,
OPUNC04G20920, OPUNC02G25220, OPUNC03G10130, OPUNC02G28320, OPUNC05G15820, OPUNC04G28350, OPUNC03G27280, OPUNC05G06630, OPUNC11G13780, OPUNC06G14200, OPUNC07G16090, OPUNC06G17350, OPUNC10G15780, OPUNC04G08400, OPUNC03G01470, OPUNC03G07400, OPUNC03G04260, OPUNC04G05010, OPUNC04G04090, OPUNC03G30260, OPUNC01G02130, OPUNC01G06710, OPUNC01G23320, EPlOPUG00000001888, OPUNC09G06520,
OPUNC09G04220, OPUNC11G11410, OPUNC04G06100, OPUNC04G12040, OPUNC01G41330, OPUNC07G15910, OPUNC04G00420, OPUNC02G23430, OPUNC02G34760, OPUNC06G22080, OPUNC03G17860, OPUNC12G04060, OPUNC05G14590, OPUNC02G26380, OPUNC05G22710, OPUNC08G03650, OPUNC03G38770, OPUNC01G29440, OPUNC01G42970, OPUNC08G18640, OPUNC08G13980, OPUNC06G13960, OPUNC01G05420, OPUNC09G15750, OPUNC02G10840,
OPUNC08G21740, OPUNC11G14890, OPUNC08G07870, OPUNC12G08430, OPUNC11G13380, OPUNC04G14810, OPUNC09G17140, OPUNC03G09000, OPUNC03G26520, OPUNC02G33230, OPUNC09G10920, OPUNC06G00070, OPUNC06G09070, OPUNC06G06880, OPUNC12G16090, OPUNC02G16480, OPUNC12G00660, OPUNC04G22270, OPUNC07G02400, OPUNC01G24690, OPUNC04G15740, OPUNC03G32950, OPUNC10G07470, OPUNC08G14410, OPUNC02G06560,
OPUNC04G17380, OPUNC01G44480, OPUNC06G09880, OPUNC04G03740, OPUNC09G15430, OPUNC01G43780, OPUNC11G00430, OPUNC01G41690, OPUNC09G06970, OPUNC03G02630, OPUNC05G12500, OPUNC03G03620, OPUNC01G04950, OPUNC01G17360, OPUNC11G14500, OPUNC08G18830, OPUNC03G08980, OPUNC03G14110, OPUNC08G01630, OPUNC02G18110, OPUNC09G14010, OPUNC01G21540, OPUNC09G05530, OPUNC02G27330, OPUNC05G11150,
OPUNC07G22100, OPUNC08G17110, OPUNC05G07400, OPUNC12G11520, EPlOPUG00000001325, OPUNC02G18900, OPUNC10G14830, OPUNC01G01360, OPUNC03G20170, OPUNC01G13430, OPUNC06G10450, OPUNC09G10350, OPUNC09G03160, OPUNC04G14550, OPUNC04G27240, OPUNC01G33620, OPUNC06G16510, OPUNC01G05240, OPUNC03G33810, OPUNC05G00640, OPUNC11G08290, OPUNC10G13440, OPUNC12G17520, OPUNC09G09760, OPUNC06G00980,
OPUNC12G08600, OPUNC11G14660, OPUNC05G14530, OPUNC01G05120, OPUNC02G35330, OPUNC05G05760, OPUNC11G13790, OPUNC03G25030, OPUNC09G17240, OPUNC01G28790, OPUNC07G06580, OPUNC08G02870, OPUNC03G20750, OPUNC05G20970, OPUNC06G06650, OPUNC11G15350, OPUNC05G03380, OPUNC09G11770, OPUNC04G24410, OPUNC10G04630, OPUNC10G17300, OPUNC12G05820, OPUNC06G05470, OPUNC02G03740, OPUNC10G08550,
OPUNC11G16020, OPUNC06G19840, OPUNC02G28850, OPUNC06G18060, OPUNC05G19360, OPUNC03G30050, OPUNC11G13640, OPUNC08G03110, OPUNC09G13360, OPUNC07G04650, OPUNC04G23620, OPUNC02G02040, OPUNC01G02730, OPUNC02G27280, OPUNC04G09690, OPUNC05G02930, OPUNC05G21710, OPUNC01G39150, OPUNC01G38630, OPUNC01G44540, OPUNC07G24980, OPUNC01G42150, OPUNC06G19020, OPUNC04G20430, OPUNC07G17650,
OPUNC01G06280, OPUNC09G00960, OPUNC01G25710, OPUNC06G20890, OPUNC10G07140, OPUNC05G07040, OPUNC07G23210, OPUNC07G03600, OPUNC11G03020, OPUNC02G01810, OPUNC01G23140, OPUNC05G24220, OPUNC04G21760, OPUNC02G08410, OPUNC06G18780, OPUNC04G00570, EPlOPUG00000002111, OPUNC12G07680, OPUNC05G18420, OPUNC05G11020, OPUNC01G01210, OPUNC06G06830, OPUNC09G11290, OPUNC01G10810, OPUNC01G11980,
OPUNC12G13320, OPUNC05G25820, OPUNC09G06380, OPUNC02G12680, OPUNC11G16060, OPUNC04G26390, OPUNC01G26370, OPUNC11G02640, OPUNC11G08970, OPUNC02G01250, OPUNC12G01550, OPUNC10G06890, OPUNC03G23360, OPUNC12G06720, OPUNC07G20740, OPUNC11G14840, OPUNC08G00290, OPUNC07G11580, OPUNC12G02050, OPUNC02G00280, OPUNC07G15260, OPUNC05G20470, OPUNC12G16860, OPUNC02G05020, OPUNC02G11570,
OPUNC01G15260, OPUNC02G08680, OPUNC03G18750, OPUNC01G17030, OPUNC07G19300, OPUNC02G07030, OPUNC01G40000, OPUNC02G02870, OPUNC12G09460, OPUNC10G09840, OPUNC06G20800, OPUNC11G17550, OPUNC06G14560, OPUNC07G25140, OPUNC07G14820, OPUNC12G03210, OPUNC03G33710, OPUNC08G08490, OPUNC01G27130, EPlOPUG00000004366, OPUNC08G04430, OPUNC12G16960, OPUNC01G23940, OPUNC03G22400, OPUNC01G22910,
OPUNC03G38030, EPlOPUG00000002016, OPUNC03G16670, OPUNC05G20950, OPUNC09G09940, OPUNC07G08730, OPUNC01G41710, OPUNC02G01600, OPUNC07G17250, OPUNC07G13610, OPUNC11G07160, OPUNC09G15560, OPUNC01G28340, OPUNC08G12470, OPUNC09G03540, OPUNC02G22660, OPUNC01G43250, OPUNC10G02310, OPUNC04G02130, OPUNC08G11220, OPUNC04G01570, OPUNC06G08890, OPUNC12G16290, OPUNC05G03190, OPUNC02G21610,
OPUNC01G44770, EPlOPUG00000001277, OPUNC02G32190, OPUNC03G38920, OPUNC05G17990, OPUNC11G01070, OPUNC06G21280, OPUNC07G09870, OPUNC12G13740, OPUNC05G10580, OPUNC06G02550, OPUNC03G35650, OPUNC04G06090, OPUNC01G11210, OPUNC02G13680, OPUNC03G15180, OPUNC08G11570, OPUNC01G42890, OPUNC11G16780, OPUNC08G15420, OPUNC01G12300, OPUNC02G11170, OPUNC08G16410, OPUNC06G19160, OPUNC07G03400,
OPUNC08G11740, OPUNC04G11160, OPUNC01G13470, OPUNC01G06100, OPUNC06G19640, OPUNC04G05430, OPUNC10G06080, OPUNC02G27160, OPUNC07G12890, OPUNC07G17800, OPUNC04G10470, OPUNC02G32660, OPUNC01G19390, OPUNC01G41180, OPUNC11G08080, OPUNC04G00840, OPUNC11G03850, OPUNC03G17990, OPUNC12G16230, OPUNC01G15530, OPUNC05G13960, OPUNC04G22060, OPUNC05G24090, OPUNC01G24740, OPUNC05G12530,
OPUNC08G04370, OPUNC02G07940, OPUNC09G06140, OPUNC07G04110, OPUNC01G20180, OPUNC11G16040, OPUNC11G15430, OPUNC03G37080, OPUNC07G17430, OPUNC12G10630, OPUNC07G07200, OPUNC03G00360, OPUNC10G16620, OPUNC02G19990, OPUNC08G01660, OPUNC02G14250, OPUNC02G09910, OPUNC12G16180, OPUNC06G09250, OPUNC07G11470, OPUNC11G18960, OPUNC03G20380, OPUNC03G36420, OPUNC03G34160, OPUNC12G14930,
OPUNC07G16540, OPUNC03G33450, OPUNC04G21300, OPUNC03G06860, OPUNC04G09900, OPUNC04G07780, OPUNC04G17640, OPUNC02G34600, OPUNC10G04020, OPUNC09G09700, OPUNC10G03770, OPUNC09G15250, OPUNC12G05350, OPUNC01G23340, OPUNC05G08900, OPUNC06G18750, OPUNC06G08820, OPUNC04G22980, OPUNC09G00340, OPUNC01G19320, OPUNC08G14160, OPUNC04G24730, OPUNC11G03190, OPUNC01G06410, OPUNC11G18860,
OPUNC05G05470, OPUNC12G08890, OPUNC03G16700, OPUNC03G29930, OPUNC11G16270, OPUNC01G31730, OPUNC04G08150, OPUNC02G07300, OPUNC04G14990, OPUNC07G21660, OPUNC06G12110, OPUNC01G07850, OPUNC06G05960, OPUNC04G05140, OPUNC09G18550, OPUNC03G36550, OPUNC02G09380, OPUNC08G11060, OPUNC04G22960, OPUNC02G00310, OPUNC03G03840, OPUNC04G10160, OPUNC12G16910, OPUNC06G02890, OPUNC01G43590,
OPUNC03G02150, EPlOPUG00000003123, OPUNC01G35460, OPUNC08G20300, OPUNC09G02670, OPUNC12G13990, OPUNC06G19040, OPUNC04G26510, OPUNC03G37910, OPUNC12G09260, OPUNC04G26010, OPUNC08G01150, OPUNC03G20920, OPUNC04G13010, OPUNC01G05850, OPUNC12G07180, OPUNC12G00910, OPUNC01G06880, OPUNC10G03410, OPUNC12G16880, OPUNC09G06220, OPUNC04G24060, OPUNC02G01680, OPUNC02G12130, OPUNC10G13560,
OPUNC05G14220, OPUNC09G04650, OPUNC05G13740, OPUNC01G30940, OPUNC06G23890, OPUNC03G19700, OPUNC01G44280, OPUNC11G02280, OPUNC06G12070, OPUNC10G09330, OPUNC01G33570, OPUNC03G14780, OPUNC10G08400, OPUNC06G08140, OPUNC03G07980, OPUNC11G15120, OPUNC08G16840, OPUNC12G15710, OPUNC09G17890, OPUNC06G24450, OPUNC09G17250, OPUNC02G09260, OPUNC01G04860, OPUNC10G09920, OPUNC10G04690,
OPUNC04G14800, OPUNC01G26450, OPUNC03G31470, OPUNC01G34580, OPUNC01G13950, OPUNC09G11010, OPUNC02G20100, OPUNC12G05970, OPUNC05G25160, OPUNC03G13940, OPUNC02G31020, OPUNC01G43610, OPUNC01G01120, MENG, OPUNC04G24310, OPUNC02G27520, OPUNC06G24780, OPUNC01G34470, OPUNC05G11210, OPUNC08G03230, OPUNC04G01680, OPUNC09G00190, OPUNC01G13260, OPUNC01G37440, OPUNC11G13220,
OPUNC07G14260, OPUNC08G19730, OPUNC10G14280, EPlOPUG00000005201, OPUNC09G14880, OPUNC02G32480, OPUNC01G21250, OPUNC03G13400, OPUNC04G07700, OPUNC02G22080, OPUNC06G17610, OPUNC07G20760, OPUNC09G18660, OPUNC07G18140, OPUNC03G24140, OPUNC03G23300, OPUNC01G18190, OPUNC02G16290, EPlOPUG00000002260, OPUNC11G13050, OPUNC07G12810, OPUNC09G05680, OPUNC09G05360, OPUNC05G23620, OPUNC08G03180,
OPUNC07G16820, OPUNC02G06450, OPUNC09G12340, OPUNC03G23090, OPUNC06G18800, OPUNC03G09160, OPUNC05G00900, OPUNC12G16130, OPUNC04G12910, OPUNC12G08640, OPUNC07G17340, OPUNC01G33640, OPUNC07G14470, OPUNC04G10030, OPUNC01G18700, OPUNC01G04410, OPUNC05G10980, OPUNC08G10680, OPUNC08G00910, OPUNC01G15110, OPUNC03G38720, OPUNC02G24040, OPUNC09G12080, OPUNC01G06440, OPUNC09G05810,
OPUNC11G07680, OPUNC08G06180, OPUNC09G12270, OPUNC12G09360, OPUNC01G31060, OPUNC06G16750, OPUNC03G32980, OPUNC04G11500, OPUNC04G25960, OPUNC03G37390, OPUNC02G00920, OPUNC11G08010, OPUNC08G00530, OPUNC12G16070, OPUNC02G00030, OPUNC10G09130, OPUNC07G14010, OPUNC08G15860, OPUNC06G04870, OPUNC01G03380, OPUNC04G07300, EPlOPUG00000000993, OPUNC08G04240, OPUNC01G23880, OPUNC02G23020,
OPUNC04G24590, OPUNC11G14820, OPUNC09G12380, OPUNC04G00150, OPUNC12G02460, OPUNC09G01200, OPUNC03G12630, OPUNC05G12900, OPUNC11G17540, OPUNC03G25770, OPUNC08G12670, OPUNC07G17620, OPUNC02G33040, OPUNC08G15690, OPUNC01G29130, OPUNC03G10930, OPUNC07G00990, OPUNC01G14460, OPUNC07G22320, OPUNC04G12970, OPUNC07G23440, OPUNC03G31020, OPUNC04G15000, OPUNC11G03990, OPUNC04G14370,
OPUNC01G06490, OPUNC02G18570, OPUNC03G07070, OPUNC05G15400, OPUNC06G09570, OPUNC06G01080, OPUNC03G34090, OPUNC08G11830, OPUNC05G07180, OPUNC06G19090, OPUNC06G03570, EPlOPUG00000003270, OPUNC08G01510, OPUNC02G00960, OPUNC02G20530, OPUNC06G15230, OPUNC07G23030, OPUNC08G02090, OPUNC09G10180, OPUNC09G00480, OPUNC01G11520, OPUNC01G09820, OPUNC02G00620, OPUNC02G18990, OPUNC11G02740,
OPUNC03G32440, OPUNC08G06340, OPUNC09G02190, EPlOPUG00000000317, OPUNC07G21290, OPUNC03G26420, OPUNC05G22630, EPlOPUG00000003941, OPUNC08G08630, OPUNC04G12120, OPUNC09G16530, OPUNC09G07830, OPUNC03G06580, OPUNC04G00900, OPUNC03G36680, OPUNC04G17800, OPUNC01G33310, OPUNC01G28650, OPUNC12G16670, OPUNC07G20260, OPUNC08G21530, OPUNC03G05120, OPUNC01G36450, OPUNC04G09680, OPUNC04G03840,
OPUNC08G12680, OPUNC07G12650, OPUNC03G37550, OPUNC03G35930, OPUNC07G15970, OPUNC11G00320, OPUNC01G26520, OPUNC09G05110, OPUNC03G26300, OPUNC06G22140, EPlOPUG00000001599, OPUNC02G23200, OPUNC10G14330, OPUNC06G24900, OPUNC11G05720, OPUNC02G33050, OPUNC04G16040, OPUNC02G35480, OPUNC05G09020, OPUNC07G05010, OPUNC02G00700, OPUNC09G08270, OPUNC04G07970, OPUNC02G23420, OPUNC12G16120,
OPUNC10G10680, OPUNC02G20970, EPlOPUG00000004589, EPlOPUG00000000931, OPUNC02G21510, OPUNC03G37880, OPUNC03G12750, OPUNC02G02680, OPUNC01G25360, OPUNC11G02090, OPUNC12G08300, OPUNC03G25640, OPUNC02G10830, OPUNC07G10070, OPUNC11G07100, OPUNC02G23580, OPUNC10G11910, OPUNC05G07760, OPUNC02G08730, OPUNC01G03240, OPUNC03G15410, OPUNC03G31760, OPUNC03G30110, EPlOPUG00000004515, OPUNC07G10500,
OPUNC01G10090, OPUNC03G28860, OPUNC06G04920, OPUNC03G29710, OPUNC01G02310, OPUNC07G17360, OPUNC11G10290, OPUNC11G08840, OPUNC07G19950, OPUNC11G11640, OPUNC10G17510, OPUNC08G06830, EPlOPUG00000000260, OPUNC02G32600, OPUNC01G21810, OPUNC06G08860, OPUNC05G11400, EPlOPUG00000000543, OPUNC04G07660, OPUNC08G03300, OPUNC05G18680, OPUNC12G10840, OPUNC03G16690, OPUNC07G03870, OPUNC04G23460,
OPUNC01G06160, OPUNC05G25660, OPUNC04G02170, OPUNC09G13730, EPlOPUG00000000280, OPUNC05G11920, OPUNC12G06110, OPUNC12G14310, OPUNC03G10690, OPUNC03G07390, OPUNC12G13460, OPUNC01G08010, OPUNC02G31660, OPUNC03G26610, OPUNC03G31340, OPUNC01G32260, OPUNC10G17230, OPUNC02G25180, OPUNC08G08370, OPUNC02G04420, OPUNC08G18580, OPUNC09G02550, OPUNC07G08360, OPUNC08G04440, OPUNC02G33720,
OPUNC02G20700, OPUNC08G10150, OPUNC10G03950, OPUNC10G04480, OPUNC09G16620, OPUNC08G18490, OPUNC11G01710, EPlOPUG00000004508, OPUNC02G26110, OPUNC07G11890, OPUNC03G16320, OPUNC12G00380, OPUNC01G30000, OPUNC01G22250, OPUNC06G24850, OPUNC09G02530, OPUNC03G16390, OPUNC01G28090, OPUNC03G07250, OPUNC07G03800, OPUNC04G25420, OPUNC05G15310, OPUNC11G17010, OPUNC06G16880, OPUNC01G04190,
OPUNC01G28550, OPUNC04G04100, OPUNC10G12440, OPUNC06G18190, OPUNC07G19860, OPUNC11G04650, OPUNC04G00970, OPUNC01G28620, OPUNC12G01480, OPUNC01G17690, OPUNC01G20340, OPUNC12G12000, OPUNC03G01170, OPUNC01G36270, OPUNC06G12180, OPUNC05G04430, OPUNC07G07500, OPUNC03G26480, OPUNC07G01070, OPUNC02G08480, OPUNC01G12350, OPUNC06G00750, OPUNC08G18430, OPUNC02G25030, OPUNC04G20620,
OPUNC06G16540, OPUNC05G08390, OPUNC01G10820, EPlOPUG00000004370, OPUNC09G02450, OPUNC06G03310, OPUNC01G38930, OPUNC01G31330, OPUNC05G23810, OPUNC09G02030, OPUNC02G27030, OPUNC01G10030, OPUNC08G01140, OPUNC02G26930, OPUNC02G35630, OPUNC06G07280, OPUNC01G05130, OPUNC07G21700, OPUNC03G05770, OPUNC09G07100, OPUNC05G01650, OPUNC03G22750, OPUNC09G00580, OPUNC06G19110, OPUNC07G04620,
OPUNC10G05750, OPUNC10G07790, OPUNC01G28700, OPUNC05G03220, OPUNC03G09510, OPUNC01G08690, OPUNC05G23600, OPUNC12G05400, EPlOPUG00000002258, OPUNC03G27180, OPUNC11G16730, OPUNC05G00620, OPUNC03G12400, OPUNC02G24580, OPUNC01G29910, OPUNC12G07190, OPUNC05G06490, OPUNC11G07770, OPUNC03G21930, OPUNC03G27620, OPUNC05G25000, OPUNC03G31390, OPUNC05G21280, OPUNC03G28750, OPUNC05G20280,
OPUNC09G02150, OPUNC04G02100, OPUNC07G02560, OPUNC04G28070, OPUNC09G01860, OPUNC06G20990, OPUNC05G00570, EPlOPUG00000002920, OPUNC02G03330, OPUNC11G15310, OPUNC01G28880, OPUNC05G22490, OPUNC01G44900, OPUNC01G05080, OPUNC12G03110, OPUNC10G14340, OPUNC04G12730, OPUNC03G19210, OPUNC03G11130, EPlOPUG00000002805, OPUNC06G22580, OPUNC02G10190, OPUNC12G11090, OPUNC02G28600, OPUNC07G14530,
OPUNC02G17410, OPUNC01G10760, OPUNC03G30710, OPUNC02G09010, OPUNC08G05480, OPUNC02G06570, OPUNC08G01620, OPUNC03G04420, OPUNC11G11700, OPUNC02G32440, OPUNC06G06250, OPUNC01G08970, OPUNC11G11860, OPUNC01G03920, EPlOPUG00000003226, OPUNC10G09110, OPUNC07G02810, OPUNC04G14540, OPUNC07G07220, OPUNC03G25880, OPUNC07G01510, OPUNC02G23750, OPUNC06G16730, OPUNC05G05730, OPUNC06G14030

Regulon: OPUNC07G06390 targets
